Organism: Allostigmatella aurantiaca DW4/3-1. Proteins placed by automatic annotation (unreviewed entries).

Sub-pathway: (S)-malate from fumarate
Step 1 of 1: fumarate hydratase (EC 4.2.1.2). Genes: fumC (STAUR_7176, Q096A0)
  (S)-malate = fumarate + H2O [RHEA:12460]

Sub-pathway: isocitrate from oxaloacetate
Step 1 of 2: citrate synthase (unknown stereospecificity) (EC 2.3.3.16); citrate (Si)-synthase (EC 2.3.3.1). Genes: gltA (STAUR_4039, Q08SJ9)
  oxaloacetate + acetyl-CoA + H2O = citrate + CoA + H(+) [RHEA:16845]
Step 2 of 2: aconitate hydratase (EC 4.2.1.3). Genes: STAUR_4872 (E3FE47)
  citrate = D-threo-isocitrate [RHEA:10336]
Step 2 of 2: aconitate hydratase (EC 4.2.1.3); 2-methylisocitrate dehydratase (EC 4.2.1.99). Genes: acnA (STAUR_2118, E3FZQ7)
  citrate = D-threo-isocitrate [RHEA:10336]
  (2S,3R)-3-hydroxybutane-1,2,3-tricarboxylate = 2-methyl-cis-aconitate + H2O [RHEA:17941]

Sub-pathway: succinate from succinyl-CoA (ligase route)
Step 1 of 1: succinate--CoA ligase (ADP-forming) (EC 6.2.1.5); succinate--CoA ligase (GDP-forming) (EC 6.2.1.4). Genes: sucC (STAUR_4054, E3FMQ9), sucD (STAUR_4055, Q08WT7)
  succinate + ATP + CoA = succinyl-CoA + ADP + phosphate [RHEA:17661]
  GTP + succinate + CoA = succinyl-CoA + GDP + phosphate [RHEA:22120]

Not placed at a step:
Other members. Genes: STAUR_6701 (Q08XU9)

Pathway: tricarboxylic acid cycle (carbohydrate metabolism) in Allostigmatella aurantiaca DW4/3-1.
